Organism: Mageeibacillus indolicus UPII9-5, genome GCF_000025225.2 (Clostridia); 4 of 9 orthologous groups of one pathway present.

- PncB, Nicotinate phosphoribosyltransferase (COG1488; EC 6.3.4.21): HMPREF0868_RS01080 (WP_012992862.1, 485 aa)
- NadD, Nicotinate mononucleotide adenylyltransferase (COG1057; EC 2.7.7.18): HMPREF0868_RS04400 (WP_012993498.1, 427 aa)
- NadE, NAD+ synthase (COG0171; EC 6.3.1.5): HMPREF0868_RS08700 (WP_012993853.1, 747 aa)
- PncC, Nicotinamide mononucleotide deamidase (COG1546; EC 3.5.1.42): HMPREF0868_RS05215 (WP_012993661.1, 447 aa)
Not found in this genome: NadB (COG0029), NadA (COG0379), NadC (COG0157), NadR (COG1056), NadR3 (COG3172)

Pathway or system: NAD biosynthesis.
